Organism: Citrobacter telavivensis. Proteins placed by automatic annotation (unreviewed entries).

Sub-pathway: S-methyl-5-thio-alpha-D-ribose 1-phosphate from S-methyl-5'-thioadenosine (hydrolase route)
Step 1 of 2: adenosylhomocysteine nucleosidase (EC 3.2.2.9); methylthioadenosine nucleosidase (EC 3.2.2.16). Genes: mtnN (GBB84_08465, A0A6L5E617)
  S-methyl-5'-thioadenosine + H2O = 5-(methylsulfanyl)-D-ribose + adenine [RHEA:13617]
  5'-deoxyadenosine + H2O = 5-deoxy-D-ribose + adenine [RHEA:29859]
  S-adenosyl-L-homocysteine + H2O = S-(5-deoxy-D-ribos-5-yl)-L-homocysteine + adenine [RHEA:17805]

Pathway: L-methionine biosynthesis via salvage pathway (amino-acid biosynthesis) in Citrobacter telavivensis.
